A KEGG organism pathway
Organism: Callorhinchus milii (elephant shark) (Eukaryotes > Animals > other Vertebrates > Cartilaginous fishes)
The steps and any description are KEGG's general ones. This genome's genes are matched to them by orthology.

## Reaction sequence 1 (genes listed for only part of it)
1) Dolichyl phosphate D-mannose + [Protein]-L-serine => (Man)1 (Ser/Thr)1. Dolichyl phosphate D-mannose + [Protein]-L-serine <=> Dolichyl phosphate + G13027 (R07620, EC 2.4.1.109). Catalysed by dolichyl-phosphate-mannose-protein mannosyltransferase: pomt1 (103183034), pomt2 (103189968).
2) (Man)1 (Ser/Thr)1 => (GlcNAc)1 (Man)1 (Ser/Thr)1. UDP-N-acetyl-D-glucosamine + G13027 <=> UDP + G13087 (R11407, EC 2.4.1.312). Catalysed by protein O-mannose beta-1,4-N-acetylglucosaminyltransferase: pomgnt2 (103187059).
3) (GlcNAc)1 (Man)1 (Ser/Thr)1 => O-mannose core M3. G13087 + UDP-N-acetyl-D-galactosamine <=> O-mannose core M3 + UDP (R12292, EC 2.4.1.313). Catalysed by beta-1,3-N-acetylgalactosaminyltransferase 2: b3galnt2 (103178875).
4) O-mannose core M3 => Phospho-core M3. O-mannose core M3 + ATP <=> Phospho-core M3 + ADP (R12293, EC 2.7.1.183). Catalysed by glycoprotein-mannosyl O6-kinase: pomk (103191503).
5) New starting compound: CTP + D-Ribitol 5-phosphate => CDP-ribitol. CTP + D-Ribitol 5-phosphate <=> Diphosphate + CDP-ribitol (R02921, EC 2.7.7.40). Catalysed by D-ribitol-5-phosphate cytidylyltransferase: crppa (103182656).
6) CDP-ribitol + Phospho-core M3 => (GalNAc)1 (GlcNAc)1 (Man)1 (Rib-ol)1 (P)2 (Ser/Thr)1. Phospho-core M3 + CDP-ribitol <=> G13093 + CMP (R12294, EC 2.7.8.-). Catalysed by fukutin: fktn (103178617).
7) (GalNAc)1 (GlcNAc)1 (Man)1 (Rib-ol)1 (P)2 (Ser/Thr)1 => (GalNAc)1 (GlcNAc)1 (Man)1 (Rib-ol)2 (P)3 (Ser/Thr)1. Reaction R12295. No gene is listed for this step.
8) (GalNAc)1 (GlcNAc)1 (Man)1 (Rib-ol)2 (P)3 (Ser/Thr)1 => (GalNAc)1 (GlcNAc)1 (Man)1 (Rib-ol)2 (Xyl)1 (P)3 (Ser/Thr)1. UDP-D-xylose + G13094 <=> UDP + G13095 (R12244, EC 2.4.2.61). Catalysed by alpha-dystroglycan beta1,4-xylosyltransferase: rxylt1 (103179815).
9) (GalNAc)1 (GlcNAc)1 (Man)1 (Rib-ol)2 (Xyl)1 (P)3 (Ser/Thr)1 => (GalNAc)1 (GlcA)1 (GlcNAc)1 (Man)1 (Rib-ol)2 (Xyl)1 (P)3 (Ser/Thr)1. Reaction R12296. No gene is listed for this step.
10) (GalNAc)1 (GlcA)1 (GlcNAc)1 (Man)1 (Rib-ol)2 (Xyl)1 (P)3 (Ser/Thr)1 => (GalNAc)1 (GlcA)1 (GlcNAc)1 (Man)1 (Rib-ol)2 (Xyl)2 (P)3 (Ser/Thr)1. G13096 + UDP-D-xylose <=> G13097 + UDP (R12297, EC 2.4.2.-). Catalysed by glycosyltransferase-like protein LARGE: large1 (103181844), 103191190.
11) (GalNAc)1 (GlcA)1 (GlcNAc)1 (Man)1 (Rib-ol)2 (Xyl)2 (P)3 (Ser/Thr)1 => (GalNAc)1 (GlcA)2 (GlcNAc)1 (Man)1 (Rib-ol)2 (Xyl)2 (P)3 (Ser/Thr)1. G13097 + UDP-D-glucuronate <=> G13098 + UDP (R12298, EC 2.4.1.-). Catalysed by glycosyltransferase-like protein LARGE: large1, 103191190.

## Further reactions
* (Man)1 (Ser/Thr)1 => (GlcNAc)1 (Man)1 (Ser/Thr)1. UDP-N-acetyl-D-glucosamine + G13027 <=> UDP + G13026 (R07619, EC 2.4.1.-). Catalysed by beta-1,2-N-acetylglucosaminyltransferase: pomgnt1 (103182759).
* (GlcNAc)1 (Man)1 (Ser/Thr)1 => (GlcNAc)2 (Man)1 (Ser/Thr)1. UDP-N-acetyl-D-glucosamine + G13026 <=> UDP + G13028 (R07621, EC 2.4.1.-). Catalysed by mannosyl alpha-1,6-glycoprotein beta-1,6-N-acetyl-glucosaminyltransferase, isozyme B: mgat5b (103175452).

## Other genes on the map
* b4galt1l (103177647): beta-1,4-galactosyltransferase 1 [K07966; EC 2.4.1.22, 2.4.1.90, 2.4.1.38, 2.4.1.-]
* 103181973: beta-1,4-galactosyltransferase 2 isoform X1 [K07967; EC 2.4.1.22, 2.4.1.90, 2.4.1.38, 2.4.1.-]
* b4galt2 (103182791): beta-1,4-galactosyltransferase 2 isoform X1 [K07967; EC 2.4.1.22, 2.4.1.90, 2.4.1.38, 2.4.1.-]
* 103184325: beta-1,4-galactosyltransferase 3-like isoform X1 [K07968; EC 2.4.1.90, 2.4.1.38, 2.4.1.-]
* st3gal3a (103174609): CMP-N-acetylneuraminate-beta-1,4-galactoside alpha-2,3-sialyltransferase [K00781; EC 2.4.3.6]
* 103183513: galactosylgalactosylxylosylprotein 3-beta-glucuronosyltransferase 1-like isoform X1 [K00735; EC 2.4.1.135]
* 103180285: galactosylgalactosylxylosylprotein 3-beta-glucuronosyltransferase 1 [K00735; EC 2.4.1.135]
* b3gat2 (103185598): galactosylgalactosylxylosylprotein 3-beta-glucuronosyltransferase 2 [K10157; EC 2.4.1.135]
* chst10 (103172602): carbohydrate sulfotransferase 10 isoform X1 [K09674; EC 2.8.2.-]
* 103178281: 4-galactosyl-N-acetylglucosaminide 3-alpha-L-fucosyltransferase 9-like [K03663; EC 2.4.1.152]
* fut9a (103178282): 4-galactosyl-N-acetylglucosaminide 3-alpha-L-fucosyltransferase 9 [K03663; EC 2.4.1.152]
* 103185149: alpha-(1,3)-fucosyltransferase 4 [K07632; EC 2.4.1.-]

## Compounds on the reference map, across all species
CTP; CDP-ribitol; D-Ribitol 5-phosphate; [Protein]-L-serine; Dolichyl phosphate D-mannose; (GlcNAc)1 (Man)1 (Ser/Thr)1; (Man)1 (Ser/Thr)1; (GlcNAc)2 (Man)1 (Ser/Thr)1; (Gal)1 (GlcA)1 (GlcNAc)1 (Man)1 (Ser/Thr)1; (Gal)2 (GlcA)1 (GlcNAc)2 (Man)1 (Ser/Thr)1; O-Mannose core M1; (Gal)1 (GlcNAc)1 (Man)1 (Neu5Ac)1 (Ser/Thr)1; O-Mannose core M2; (GlcNAc)1 (Man)1 (Ser/Thr)1; (Gal)1 (GlcA)1 (GlcNAc)1 (Man)1 (S)1 (Ser/Thr)1; (Gal)2 (GlcA)1 (GlcNAc)2 (Man)1 (S)1 (Ser/Thr)1; (Gal)2 (GlcNAc)2 (Man)1 (Neu5Ac)2 (Ser/Thr)1; O-mannose core M3; Phospho-core M3; (GalNAc)1 (GlcNAc)1 (Man)1 (Rib-ol)1 (P)2 (Ser/Thr)1; (GalNAc)1 (GlcNAc)1 (Man)1 (Rib-ol)2 (P)3 (Ser/Thr)1; (GalNAc)1 (GlcNAc)1 (Man)1 (Rib-ol)2 (Xyl)1 (P)3 (Ser/Thr)1; (GalNAc)1 (GlcA)1 (GlcNAc)1 (Man)1 (Rib-ol)2 (Xyl)1 (P)3 (Ser/Thr)1; (GalNAc)1 (GlcA)1 (GlcNAc)1 (Man)1 (Rib-ol)2 (Xyl)2 (P)3 (Ser/Thr)1; (GalNAc)1 (GlcA)2 (GlcNAc)1 (Man)1 (Rib-ol)2 (Xyl)2 (P)3 (Ser/Thr)1; (GalNAc)1 (GlcA)2 (GlcNAc)1 (Man)1 (Rib-ol)2 (Xyl)2 (*)1 (P)3 (Ser/Thr)1; (Gal)1 (GlcNAc)1 (LFuc)1 (Man)1 (Ser/Thr)1

The pathway described above: Mannose type O-glycan biosynthesis - Callorhinchus milii (elephant shark)
KEGG pathway cmk00515
Class: Metabolism > Glycan biosynthesis and metabolism

Biosynthesis of mammalian O-mannosyl glycans is initiated by the transfer of mannose from mannose-P-Dol to serine or threonine residue, followed by extensions with N-acetylglucosamine (GlcNAc) and galactose (Gal) to generate core M1, M2 and M3 glycans. Core M1 and M2 glycans can then be further attached by fucose residues, sialic acid terminals and sulfatded glucuroinc acid terminals. Core M3 glycan is involved in the synthesis of alpha-dystroglycan, a heavily glycosylated protein found in muscle and brain tissues. Core M3 glycan contains a tandem repeat of ribitol 5-phosphate (Rbo5P) and -alpha3-GlcA-beta3-Xyl- repeating structures. Defects of genes encoding core glycans and modified core M3 glycans are associated with various congenital diseases, such as muscular dystrophies caused by reduced O-mannosylation of alpha-dystroglycan in skeletal muscles.

## Related pathways
* N-Glycan biosynthesis
